Tetrahydrofolate interconversion in Campylobacter mucosalis CCUG 21559

Class: One-carbon metabolism. Proteins placed by automatic annotation (unreviewed entries).

Member: glycine hydroxymethyltransferase (EC 2.1.2.1). Genes: glyA (CMUC_0960, A0A6G5QGL2)
  (6R)-5,10-methylene-5,6,7,8-tetrahydrofolate + glycine + H2O = (6S)-5,6,7,8-tetrahydrofolate + L-serine [RHEA:15481]
Member: formate--tetrahydrofolate ligase (EC 6.3.4.3). Genes: fhs (CMUC_0495, A0A6G5QFG0)
  (6S)-5,6,7,8-tetrahydrofolate + formate + ATP = (6R)-10-formyltetrahydrofolate + ADP + phosphate [RHEA:20221]
Member: methenyltetrahydrofolate cyclohydrolase (EC 3.5.4.9); methylenetetrahydrofolate dehydrogenase (NADP(+)) (EC 1.5.1.5). Genes: folD (CMUC_1657, A0A6G5QIJ8)
  (6R)-5,10-methenyltetrahydrofolate + H2O = (6R)-10-formyltetrahydrofolate + H(+) [RHEA:23700]
  (6R)-5,10-methylene-5,6,7,8-tetrahydrofolate + NADP(+) = (6R)-5,10-methenyltetrahydrofolate + NADPH [RHEA:22812]
Other members. Genes: CMUC_1884 (A0A6G5QJG8)
